Organism: Acer truncatum
Source: MapMan bin assignment (PLAZA 5.0)

Regulatory (6):
Atru.chr1.487 Atru.chr12.1642_Atru.chr12.1636 Atru.chr3.3285 Atru.chr8.1559 Atru.chr8.1563 Atru.chr9.1762

MapMan bin: Multi-process regulation > PEB protein-dependent signalling
Identifier: 27.8
Parent bin: Multi-process regulation
Child terms with annotated genes: Multi-process regulation > PEB protein-dependent signalling > regulatory protein (PEBP) (6)
